# Peaxi162Scf00095g00001 targets

Organism: Petunia axillaris
Source: PlantRegMap
Method: promoter scan with the factor's binding motif, no further support

Genes with the motif in their promoter (136):
Peaxi162Scf00485g01323, Peaxi162Scf00146t00001, Peaxi162Scf04031g00008, Peaxi162Scf00058g03014, Peaxi162Scf00993g00007, Peaxi162Scf00423g00097, Peaxi162Scf00269g01618, Peaxi162Scf01030g00115, Peaxi162Scf00008g00021, Peaxi162Scf00490g00310, Peaxi162Scf00732g00443, Peaxi162Scf00299g00847, Peaxi162Scf00362g01024, Peaxi162Scf00736g00429, Peaxi162Scf00406g00107, Peaxi162Scf01018g00118, Peaxi162Scf00003g05357, Peaxi162Scf00089g01810, Peaxi162Scf00479g00037, Peaxi162Scf01571g00003, Peaxi162Scf00064g00535, Peaxi162Scf00159g01020, Peaxi162Scf00016t00071, Peaxi162Scf00004g00022, Peaxi162Scf00401g00423,
Peaxi162Scf00015g00536, Peaxi162Scf00385g00518, Peaxi162Scf00444g00617, Peaxi162Scf00373g00021, Peaxi162Scf00032g00007, Peaxi162Scf00078g00529, Peaxi162Scf00271g00219, Peaxi162Scf00321g00041, Peaxi162Scf00366g00073, Peaxi162Scf00027t00111, Peaxi162Scf00250g00058, Peaxi162Scf00907g00025, Peaxi162Scf00423g00051, Peaxi162Scf00247g00063, Peaxi162Scf00224g00520, Peaxi162Scf00374t00061, Peaxi162Scf00254g00618, Peaxi162Scf00369t00051, Peaxi162Scf00236g00077, Peaxi162Scf00038g02653, Peaxi162Scf01086g00149, Peaxi162Scf00518g00435, Peaxi162Scf00237g02221, Peaxi162Scf00285g00422, Peaxi162Scf00373g00084,
Peaxi162Scf00438g00835, Peaxi162Scf00122g01415, Peaxi162Scf00646g00319, Peaxi162Scf00183g00056, Peaxi162Scf00058g02410, Peaxi162Scf00154g00515, Peaxi162Scf00016g01135, Peaxi162Scf00799g00516, Peaxi162Scf00465g00103, Peaxi162Scf00153g00816, Peaxi162Scf00069g02023, Peaxi162Scf00015g00943, Peaxi162Scf00494g00088, Peaxi162Scf00559g00315, Peaxi162Scf00006g00717, Peaxi162Scf00358t00061, Peaxi162Scf00118g00217, Peaxi162Scf00752g00310, Peaxi162Scf00001g42030, Peaxi162Scf00177g00417, Peaxi162Scf00030g01713, Peaxi162Scf00523g00625, Peaxi162Scf00547t00071, Peaxi162Scf00793g00314, Peaxi162Scf00095g01014,
Peaxi162Scf00015g00248, Peaxi162Scf36127g00005, Peaxi162Scf00311t00061, Peaxi162Scf00181t00131, Peaxi162Scf00128g01632, Peaxi162Scf01149g00213, Peaxi162Scf00141g01026, Peaxi162Scf00790g00017, Peaxi162Scf00972g00018, Peaxi162Scf00928g00130, Peaxi162Scf00120g00721, Peaxi162Scf00331t00113, Peaxi162Scf00188g01335, Peaxi162Scf00663g00319, Peaxi162Scf00214g00026, Peaxi162Scf00871g00029, Peaxi162Scf00274g00346, Peaxi162Scf00444g00723, Peaxi162Scf00026t00021, Peaxi162Scf00003g00719, Peaxi162Scf00064g01014, Peaxi162Scf01072t00041, Peaxi162Scf00291g00310, Peaxi162Scf00015g00247, Peaxi162Scf00296g00124,
Peaxi162Scf00207t00081, Peaxi162Scf00740g00215, Peaxi162Scf00160g00052, Peaxi162Scf00174g00141, Peaxi162Scf00646g00322, Peaxi162Scf00152g00942, Peaxi162Scf00038g01619, Peaxi162Scf00442g00052, Peaxi162Scf00016g02527, Peaxi162Scf00650g00232, Peaxi162Scf03439t00001, Peaxi162Scf00042g00096, Peaxi162Scf00002g00517, Peaxi162Scf74053g00003, Peaxi162Scf00204g01615, Peaxi162Scf00153g01326, Peaxi162Scf00124g00012, Peaxi162Scf00160g00517, Peaxi162Scf00074g01129, Peaxi162Scf01110g00012, Peaxi162Scf00724t00011, Peaxi162Scf00082t00041, Peaxi162Scf00164g00215, Peaxi162Scf00232g01124, Peaxi162Scf00207g00428,
Peaxi162Scf00779g00211, Peaxi162Scf00571g00524, Peaxi162Scf00004g01513, Peaxi162Scf00027g00057, Peaxi162Scf00668g00446, Peaxi162Scf00066g01710, Peaxi162Scf00326g00052, Peaxi162Scf00023g00418, Peaxi162Scf00216g00001, Peaxi162Scf00020g00120, Peaxi162Scf01434g00020
